Streptomycin biosynthesis - Niveispirillum cyanobacteriorum
KEGG pathway ncb00521
Organism: Niveispirillum cyanobacteriorum (Prokaryotes > Bacteria > Alphaproteobacteria > Niveispirillum)
Genes are placed on KEGG's reference pathway by orthology. The organism may not use every step.
Class: Metabolism > Biosynthesis of other secondary metabolites

dTDP-L-Rha biosynthesis, Glc-1P => dTDP-L-Rha (module M00793, complete in this genome):
1. D-Glucose 1-phosphate => dTDP-glucose. dTTP + D-Glucose 1-phosphate <=> Diphosphate + dTDP-glucose (R02328, EC 2.7.7.24). Catalysed by glucose-1-phosphate thymidylyltransferase: rfbA (C0V82_21770).
2. dTDP-glucose => dTDP-4-oxo-6-deoxy-D-glucose. dTDP-glucose <=> dTDP-4-oxo-6-deoxy-D-glucose + H2O (R06513, EC 4.2.1.46). Catalysed by dTDP-glucose 4,6-dehydratase: rfbB (C0V82_21775).
3. dTDP-4-oxo-6-deoxy-D-glucose <=> dTDP-4-dehydro-beta-L-rhamnose (R06514, EC 5.1.3.13). Catalysed by dTDP-4-dehydrorhamnose 3,5-epimerase: rfbC (C0V82_21780).
4. dTDP-4-dehydro-beta-L-rhamnose => dTDP-L-rhamnose. dTDP-L-rhamnose + NADP+ <=> dTDP-4-dehydro-beta-L-rhamnose + NADPH + H+ (R02777, EC 1.1.1.133). Catalysed by dTDP-4-dehydrorhamnose reductase: rfbD (C0V82_21765).

Further reactions:
* 1D-myo-Inositol 3-phosphate => myo-Inositol. 1D-myo-Inositol 3-phosphate + H2O <=> myo-Inositol + Orthophosphate (R01187, EC 3.1.3.25). Catalysed by myo-inositol-1(or 4)-monophosphatase: C0V82_15505, C0V82_17490.
* myo-Inositol => 2,4,6/3,5-Pentahydroxycyclohexanone. myo-Inositol + NAD+ <=> 2,4,6/3,5-Pentahydroxycyclohexanone + NADH + H+ (R01183, EC 1.1.1.18). Catalysed by myo-inositol 2-dehydrogenase / D-chiro-inositol 1-dehydrogenase: iolG (C0V82_17525), C0V82_17530.
* D-Glucose => D-Glucose 6-phosphate. ATP + D-Glucose <=> ADP + D-Glucose 6-phosphate (R00299, EC 2.7.1.2). Catalysed by glucokinase: C0V82_24940.

Modules complete in this genome:
* dTDP-L-Rha biosynthesis, Glc-1P => dTDP-L-Rha (M00793)
